A KEGG organism pathway
Organism: Halolamina sp. CBA1230 (Prokaryotes > Archaea > Methanobacteriota > Halolamina)
Derived from the reference map by orthology, which does not show that the pathway is active here.
Only part of this genome's gene assignments is listed here.

Genes
- B4589_015040: DNA double-strand break repair ATPase Rad50 [K03546]
- B4589_015045: exonuclease SbcCD subunit D [K03547]
- B4589_012870: single-stranded DNA binding protein [K07466]
- B4589_001100: ATP-dependent helicase [K16898; EC 5.6.2.4, 3.1.-.-]
- B4589_015620: PD-(D/E)XK nuclease family protein [K16899; EC 5.6.2.4, 3.1.-.-]

This pathway is Homologous recombination - Halolamina sp. CBA1230.
KEGG pathway haln03440
Class: Genetic Information Processing > Replication and repair

Homologous recombination (HR) is essential for the accurate repair of DNA double-strand breaks (DSBs), potentially lethal lesions. HR takes place in the late S-G2 phase of the cell cycle and involves the generation of a single-stranded region of DNA, followed by strand invasion, formation of a Holliday junction, DNA synthesis using the intact strand as a template, branch migration and resolution. It is investigated that RecA/Rad51 family proteins play a central role. The breast cancer susceptibility protein Brca2 and the RecQ helicase BLM (Bloom syndrome mutated) are tumor suppressors that maintain genome integrity, at least in part, through HR.
